A KEGG organism pathway
Organism: Bordetella avium (Prokaryotes > Bacteria > Betaproteobacteria > Bordetella)
Genes are placed on KEGG's reference pathway by orthology. The organism may not use every step.

## Reactions
  2-Hydroxy-2,4-pentadienoate => 4-Hydroxy-2-oxopentanoate. 2-Hydroxy-2,4-pentadienoate + H2O <=> 4-Hydroxy-2-oxopentanoate (R02601, EC 4.2.1.80). Catalysed by 2-keto-4-pentenoate hydratase: bphE (BAV0598).
  4-Hydroxy-2-oxopentanoate => Pyruvate + Acetaldehyde. Acetaldehyde + Pyruvate <=> 4-Hydroxy-2-oxopentanoate (R00750, EC 4.1.3.39). Catalysed by 4-hydroxy 2-oxovalerate aldolase: bphF (BAV0600).
  Acetaldehyde <=> Acetyl-CoA. Acetaldehyde + CoA + NAD+ <=> Acetyl-CoA + NADH + H+ (R00228, EC 1.2.1.10). Catalysed by acetaldehyde dehydrogenase: bphG (BAV0599).
  2-Hydroxy-5-methyl-cis,cis-muconic semialdehyde => 2-Hydroxy-5-methyl-cis,cis-muconate. 2-Hydroxy-5-methyl-cis,cis-muconic semialdehyde + NAD+ + H2O <=> 2-Hydroxy-5-methyl-cis,cis-muconate + NADH + H+ (R05353, EC 1.2.1.85). Catalysed by aminomuconate-semialdehyde/2-hydroxymuconate-6-semialdehyde dehydrogenase: amnC (BAV0552).

This pathway is Xylene degradation - Bordetella avium.
KEGG pathway bav00622
Class: Metabolism > Xenobiotics biodegradation and metabolism
